Organism: Agromyces badenianii. Proteins placed by automatic annotation (unreviewed entries).

Sub-pathway: AMP from ADP
Step 1 of 1: adenylate kinase (EC 2.7.4.3). Genes: adk (DCE93_11450, A0A2S0WXZ7)
  AMP + ATP = 2 ADP [RHEA:12973]

Sub-pathway: AMP from adenine
Step 1 of 1: adenine phosphoribosyltransferase (EC 2.4.2.7). Genes: apt (DCE93_13325, A0A2S0WYS4)
  AMP + diphosphate = 5-phospho-alpha-D-ribose 1-diphosphate + adenine [RHEA:16609]

Pathway: AMP biosynthesis via salvage pathway (purine metabolism) in Agromyces badenianii.
